Organism: Kineococcus rhizosphaerae. Proteins placed by automatic annotation (unreviewed entries).

Sub-pathway: UDP-alpha-D-glucuronate from UDP-alpha-D-glucose
Step 1 of 1: UDP-glucose 6-dehydrogenase (EC 1.1.1.22). Genes: CLV37_110155 (A0A2T0R0G3)
  UDP-alpha-D-glucose + 2 NAD(+) + H2O = UDP-alpha-D-glucuronate + 2 NADH + 3 H(+) [RHEA:23596]

Pathway: UDP-alpha-D-glucuronate biosynthesis (nucleotide-sugar biosynthesis) in Kineococcus rhizosphaerae.
